Amino acid metabolism > degradation > gamma-aminobutyrate (GABA) > succinate formation > NAD-dependent succinic semialdehyde dehydrogenase
Beta vulgaris, MapMan bin assignment (PLAZA 5.0)

Identifier: 4.2.2.2.1
Parent bin: Amino acid metabolism > degradation > gamma-aminobutyrate (GABA) > succinate formation

Genes assigned to this bin (1):
- EL10Ac2g03290
